Organism: Niastella caeni. Proteins placed by automatic annotation (unreviewed entries).

Sub-pathway: L-histidine from 5-phospho-alpha-D-ribose 1-diphosphate
Step 1 of 9: ATP phosphoribosyltransferase (EC 2.4.2.17). Genes: hisG (FAM09_08725, A0A4S8HWW1)
  1-(5-phospho-beta-D-ribosyl)-ATP + diphosphate = 5-phospho-alpha-D-ribose 1-diphosphate + ATP [RHEA:18473]
Step 3 of 9: phosphoribosyl-AMP cyclohydrolase (EC 3.5.4.19); phosphoribosyl-ATP diphosphatase (EC 3.6.1.31). Genes: hisI (FAM09_00800, A0A4V4H1J0)
  1-(5-phospho-beta-D-ribosyl)-5'-AMP + H2O = 1-(5-phospho-beta-D-ribosyl)-5-[(5-phospho-beta-D-ribosylamino)methylideneamino]imidazole-4-carboxamide [RHEA:20049]
  1-(5-phospho-beta-D-ribosyl)-ATP + H2O = 1-(5-phospho-beta-D-ribosyl)-5'-AMP + diphosphate + H(+) [RHEA:22828]
Step 4 of 9: 1-(5-phosphoribosyl)-5-[(5-phosphoribosylamino)methylideneamino]imidazole-4-carboxamide isomerase (EC 5.3.1.16). Genes: hisA (FAM09_00810, A0A4S8HY84)
  1-(5-phospho-beta-D-ribosyl)-5-[(5-phospho-beta-D-ribosylamino)methylideneamino]imidazole-4-carboxamide = 5-[(5-phospho-1-deoxy-D-ribulos-1-ylimino)methylamino]-1-(5-phospho-beta-D-ribosyl)imidazole-4-carboxamide [RHEA:15469]
Step 5 of 9: imidazole glycerol-phosphate synthase (EC 4.3.2.10). Genes: wbuZ (FAM09_05300, A0A4S8I0W3), hisF (FAM09_00805, A0A4S8I2E6)
  5-[(5-phospho-1-deoxy-D-ribulos-1-ylimino)methylamino]-1-(5-phospho-beta-D-ribosyl)imidazole-4-carboxamide + L-glutamine = D-erythro-1-(imidazol-4-yl)glycerol 3-phosphate + 5-amino-1-(5-phospho-beta-D-ribosyl)imidazole-4-carboxamide + L-glutamate + H(+) [RHEA:24793]
Step 5 of 9: imidazole glycerol-phosphate synthase (EC 4.3.2.10); glutaminase (EC 3.5.1.2). Genes: hisH (FAM09_00815, A0A4S8HY22), hisH (FAM09_05305, A0A4V4H1S3)
  5-[(5-phospho-1-deoxy-D-ribulos-1-ylimino)methylamino]-1-(5-phospho-beta-D-ribosyl)imidazole-4-carboxamide + L-glutamine = D-erythro-1-(imidazol-4-yl)glycerol 3-phosphate + 5-amino-1-(5-phospho-beta-D-ribosyl)imidazole-4-carboxamide + L-glutamate + H(+) [RHEA:24793]
  L-glutamine + H2O = L-glutamate + NH4(+) [RHEA:15889]
Step 6 of 9: imidazoleglycerol-phosphate dehydratase (EC 4.2.1.19); histidinol-phosphatase (EC 3.1.3.15). Genes: hisB (FAM09_08700, A0A4S8HXE6)
  D-erythro-1-(imidazol-4-yl)glycerol 3-phosphate = 3-(imidazol-4-yl)-2-oxopropyl phosphate + H2O [RHEA:11040]
  L-histidinol phosphate + H2O = L-histidinol + phosphate [RHEA:14465]
Step 7 of 9: histidinol-phosphate transaminase (EC 2.6.1.9). Genes: hisC (FAM09_08715, A0A4S8HWA3)
  L-histidinol phosphate + 2-oxoglutarate = 3-(imidazol-4-yl)-2-oxopropyl phosphate + L-glutamate [RHEA:23744]
Step 9 of 9: histidinol dehydrogenase (EC 1.1.1.23). Genes: hisD (FAM09_08720, A0A4S8I0G7)
  L-histidinol + 2 NAD(+) + H2O = L-histidine + 2 NADH + 3 H(+) [RHEA:20641]

Pathway: L-histidine biosynthesis (amino-acid biosynthesis) in Niastella caeni.
